Pyridoxal 5'-phosphate salvage in Acidithiobacillus ferrooxidans

Class: Cofactor metabolism. Proteins placed by automatic annotation (unreviewed entries).

Sub-pathway: pyridoxal 5'-phosphate from pyridoxine 5'-phosphate
Step 1 of 1: pyridoxal 5'-phosphate synthase (EC 1.4.3.5). Genes: pdxH (A4H96_04640, A0A179BM13), pdxH (DN052_04525, A0A2W1KSV9)
  pyridoxine 5'-phosphate + O2 = pyridoxal 5'-phosphate + H2O2 [RHEA:15149]
  pyridoxamine 5'-phosphate + O2 + H2O = pyridoxal 5'-phosphate + H2O2 + NH4(+) [RHEA:15817]
